Tetrahydrofolate interconversion in Scandinavium goeteborgense

Class: One-carbon metabolism. Proteins placed by automatic annotation (unreviewed entries).

Member: glycine hydroxymethyltransferase (EC 2.1.2.1). Genes: glyA (EC847_102426, A0A4R6EQ18)
  (6R)-5,10-methylene-5,6,7,8-tetrahydrofolate + glycine + H2O = (6S)-5,6,7,8-tetrahydrofolate + L-serine [RHEA:15481]
Member: methylenetetrahydrofolate reductase (NADH) (EC 1.5.1.54); methylenetetrahydrofolate reductase [NAD(P)H] (EC 1.5.1.20). Genes: EC847_12718 (A0A4R6DT67)
  (6S)-5-methyl-5,6,7,8-tetrahydrofolate + NAD(+) = (6R)-5,10-methylene-5,6,7,8-tetrahydrofolate + NADH + H(+) [RHEA:19821]
Member: methylenetetrahydrofolate dehydrogenase (NADP(+)) (EC 1.5.1.5); methenyltetrahydrofolate cyclohydrolase (EC 3.5.4.9). Genes: folD (EC847_11566, A0A4R6E6R5)
  (6R)-5,10-methylene-5,6,7,8-tetrahydrofolate + NADP(+) = (6R)-5,10-methenyltetrahydrofolate + NADPH [RHEA:22812]
  (6R)-5,10-methenyltetrahydrofolate + H2O = (6R)-10-formyltetrahydrofolate + H(+) [RHEA:23700]
